Cobalamine/B12 biosynthesis in Levilactobacillus brevis LMT1-73

Genome GCF_003813165.1 (Bacilli); 1 of 24 orthologous groups present.

- PduO, Cob(II)alamin adenosyltransferase (COG2096; EC 2.5.1.17): EGU21_RS10575 (WP_011668308.1, 191 aa), EGU21_RS12075 (WP_011668578.1, 177 aa)
Not found in this genome: CysG (COG0007), CobF (COG2243), CobJ (COG1010), CobM (COG2875), CobK (COG2099), CobL (COG2241), CobL (COG2242), CobH (COG2082), CobB (COG1797), CobN (COG1429), CobT2 (COG4547), BtuR (COG2109), CobQ (COG1492), CbiB (COG1270), CobY (COG2266), CobU (COG2087), CobS (COG0368), CbiK (COG4822), SirB (COG2138), CbiG (COG2073), CbiD (COG1903), CobT (COG2038), CbiZ (COG1865)
